Gut microbiome atlas model msp_0901: Citrate cycle (TCA cycle)
Organism: unclassified Blautia (metagenomic species pangenome msp_0901)
7 reactions.
The model file names no subsystems; reactions are grouped by the subsystem or pathway that their identifiers have in BiGG, VMH, KEGG or MetaCyc, so a group may be only a fragment of its pathway.

1. Oxalosuccinate:NADP+ oxidoreductase (decarboxylating), EC 1.1.1.42
   H+ + Oxalosuccinate => CO2 + 2-Oxoglutarate  (cytosol)

2. 2-oxoglutarate:ferredoxin oxidoreductase (decarboxylating), EC 1.2.7.3
   CoA + 2-Oxoglutarate + 2 Oxidizedferredoxin => CO2 + 2 H+ + Succinyl-CoA + 2 Reducedferredoxin  (cytosol)

3. Pyruvate:carbon-dioxide ligase (ADP-forming), EC 6.4.1.1
   ATP + Pyruvate + H2CO3 <=> ADP + Phosphate + Oxaloacetate + H+  (cytosol)

4. Citrate oxaloacetate-lyase ((pro-3S)-CH2COO- -> acetyl-CoA), EC 2.3.3.1, 2.3.3.3, 4.1.3.7
   H2O + Acetyl-CoA + Oxaloacetate => CoA + H+ + Citrate  (cytosol)

5. (S)-Malate hydro-lyase, EC 4.2.1.2
   L-Malate <=> H2O + Fumarate  (cytosol)

6. Succinate:ubiquinone oxidoreductase, EC 1.3.5.1
   Succinate + Q <=> Fumarate + QH2  (cytosol)

7. Isocitrate:NADP+ oxidoreductase (decarboxylating), EC 1.1.1.42
   NADPH + H+ + Oxalosuccinate => NADP + Isocitrate  (cytosol)